Solute transport > channels > MCU calcium uniporter complex > channel component MCU
Oropetium thomaeum, MapMan bin assignment (PLAZA 5.0)

Identifier: 24.3.15.1
Parent bin: Solute transport > channels > MCU calcium uniporter complex

Genes assigned to this bin (4):
Ot_Chr3_g18678, Ot_Chr4_g00576, Ot_Chr2_g22101, Ot_Chr1_g09405
